# RNA processing > organelle machinery > ribonuclease activities > polynucleotide phosphorylase (PNP)

Organism: Salvia bowleyana
Source: MapMan bin assignment (PLAZA 5.0)

Genes assigned to this bin (3):
- SalBow6G2962
- SalBow1G8403
- SalBow6G0718

Identifier: 16.11.1.1
Parent bin: RNA processing > organelle machinery > ribonuclease activities
